Fatty acid biosynthesis - Sulfurimonas paralvinellae
KEGG pathway spal00061
Organism: Sulfurimonas paralvinellae (Prokaryotes > Bacteria > Campylobacterota > Sulfurimonas)
Derived from the reference map by orthology, which does not show that the pathway is active here.
Class: Metabolism > Lipid metabolism

## Fatty acid biosynthesis, elongation (module M00083, complete in this genome)
1) Acetyl-[acyl-carrier protein] + Malonyl-[acyl-carrier protein] => Acetoacetyl-[acp]. Acetyl-[acyl-carrier protein] + Malonyl-[acyl-carrier protein] <=> Acetoacetyl-[acp] + CO2 + Acyl-carrier protein (R04355, EC 2.3.1.179). Catalysed by 3-oxoacyl-[acyl-carrier-protein] synthase II: FM071_02090.
2) Acetoacetyl-[acp] <=> (3R)-3-Hydroxybutanoyl-[acyl-carrier protein]. (3R)-3-Hydroxybutanoyl-[acyl-carrier protein] + NADP+ <=> Acetoacetyl-[acp] + NADPH + H+ (R04533, EC 1.1.1.100). Catalysed by 3-oxoacyl-[acyl-carrier protein] reductase: fabG (FM071_02080).
3) (3R)-3-Hydroxybutanoyl-[acyl-carrier protein] <=> But-2-enoyl-[acyl-carrier protein]. (3R)-3-Hydroxybutanoyl-[acyl-carrier protein] <=> But-2-enoyl-[acyl-carrier protein] + H2O (R04428, EC 4.2.1.59). Catalysed by 3-hydroxyacyl-[acyl-carrier-protein] dehydratase: fabZ (FM071_07010).
4) But-2-enoyl-[acyl-carrier protein] <=> Butyryl-[acp]. Butyryl-[acp] + NAD+ <=> But-2-enoyl-[acyl-carrier protein] + NADH + H+ (R04429, EC 1.3.1.9). Catalysed by enoyl-[acyl-carrier protein] reductase I: fabI (FM071_01930). Alternatively: Butyryl-[acp] + NADP+ <=> But-2-enoyl-[acyl-carrier protein] + NADPH + H+ (R04430, EC 1.3.1.10). Catalysed by enoyl-[acyl-carrier protein] reductase I: fabI.
5) Butyryl-[acp] + Malonyl-[acyl-carrier protein] => 3-Oxohexanoyl-[acp]. Butyryl-[acp] + Malonyl-[acyl-carrier protein] <=> 3-Oxohexanoyl-[acp] + CO2 + Acyl-carrier protein (R04952, EC 2.3.1.179). Catalysed by 3-oxoacyl-[acyl-carrier-protein] synthase II: FM071_02090.
6) 3-Oxohexanoyl-[acp] <=> (3R)-3-Hydroxyhexanoyl-[acyl-carrier protein]. (3R)-3-Hydroxyhexanoyl-[acyl-carrier protein] + NADP+ <=> 3-Oxohexanoyl-[acp] + NADPH + H+ (R04953, EC 1.1.1.100). Catalysed by 3-oxoacyl-[acyl-carrier protein] reductase: fabG.
7) (3R)-3-Hydroxyhexanoyl-[acyl-carrier protein] <=> trans-Hex-2-enoyl-[acp]. (3R)-3-Hydroxyhexanoyl-[acyl-carrier protein] <=> trans-Hex-2-enoyl-[acp] + H2O (R04954, EC 4.2.1.59). Catalysed by 3-hydroxyacyl-[acyl-carrier-protein] dehydratase: fabZ.
8) trans-Hex-2-enoyl-[acp] <=> Hexanoyl-[acp]. Hexanoyl-[acp] + NAD+ <=> trans-Hex-2-enoyl-[acp] + NADH + H+ (R04955, EC 1.3.1.9). Catalysed by enoyl-[acyl-carrier protein] reductase I: fabI. Alternatively: Hexanoyl-[acp] + NADP+ <=> trans-Hex-2-enoyl-[acp] + NADPH + H+ (R04956, EC 1.3.1.10). Catalysed by enoyl-[acyl-carrier protein] reductase I: fabI.
9) Hexanoyl-[acp] + Malonyl-[acyl-carrier protein] => 3-Oxooctanoyl-[acp]. Hexanoyl-[acp] + Malonyl-[acyl-carrier protein] <=> 3-Oxooctanoyl-[acp] + CO2 + Acyl-carrier protein (R04957, EC 2.3.1.179). Catalysed by 3-oxoacyl-[acyl-carrier-protein] synthase II: FM071_02090.
10) 3-Oxooctanoyl-[acp] <=> (3R)-3-Hydroxyoctanoyl-[acyl-carrier protein]. (3R)-3-Hydroxyoctanoyl-[acyl-carrier protein] + NADP+ <=> 3-Oxooctanoyl-[acp] + NADPH + H+ (R04536, EC 1.1.1.100). Catalysed by 3-oxoacyl-[acyl-carrier protein] reductase: fabG.
11) (3R)-3-Hydroxyoctanoyl-[acyl-carrier protein] <=> trans-Oct-2-enoyl-[acp]. (3R)-3-Hydroxyoctanoyl-[acyl-carrier protein] <=> trans-Oct-2-enoyl-[acp] + H2O (R04537, EC 4.2.1.59). Catalysed by 3-hydroxyacyl-[acyl-carrier-protein] dehydratase: fabZ.
12) trans-Oct-2-enoyl-[acp] <=> Octanoyl-[acp]. Octanoyl-[acp] + NAD+ <=> trans-Oct-2-enoyl-[acp] + NADH + H+ (R04958, EC 1.3.1.9). Catalysed by enoyl-[acyl-carrier protein] reductase I: fabI. Alternatively: Octanoyl-[acp] + NADP+ <=> trans-Oct-2-enoyl-[acp] + NADPH + H+ (R04959, EC 1.3.1.10). Catalysed by enoyl-[acyl-carrier protein] reductase I: fabI.
13) Octanoyl-[acp] + Malonyl-[acyl-carrier protein] => 3-Oxodecanoyl-[acp]. Octanoyl-[acp] + Malonyl-[acyl-carrier protein] <=> 3-Oxodecanoyl-[acp] + CO2 + Acyl-carrier protein (R04960, EC 2.3.1.179). Catalysed by 3-oxoacyl-[acyl-carrier-protein] synthase II: FM071_02090.
14) 3-Oxodecanoyl-[acp] <=> (3R)-3-Hydroxydecanoyl-[acyl-carrier protein]. (3R)-3-Hydroxydecanoyl-[acyl-carrier protein] + NADP+ <=> 3-Oxodecanoyl-[acp] + NADPH (R04534, EC 1.1.1.100). Catalysed by 3-oxoacyl-[acyl-carrier protein] reductase: fabG.
15) (3R)-3-Hydroxydecanoyl-[acyl-carrier protein] <=> trans-Dec-2-enoyl-[acp]. (3R)-3-Hydroxydecanoyl-[acyl-carrier protein] <=> trans-Dec-2-enoyl-[acp] + H2O (R04535, EC 4.2.1.59). Catalysed by 3-hydroxyacyl-[acyl-carrier-protein] dehydratase: fabZ.
16) trans-Dec-2-enoyl-[acp] <=> Decanoyl-[acp]. Decanoyl-[acp] + NAD+ <=> trans-Dec-2-enoyl-[acp] + NADH + H+ (R04961, EC 1.3.1.9). Catalysed by enoyl-[acyl-carrier protein] reductase I: fabI. Alternatively: Decanoyl-[acp] + NADP+ <=> trans-Dec-2-enoyl-[acp] + NADPH + H+ (R04962, EC 1.3.1.10). Catalysed by enoyl-[acyl-carrier protein] reductase I: fabI.
17) Decanoyl-[acp] + Malonyl-[acyl-carrier protein] => 3-Oxododecanoyl-[acp]. Decanoyl-[acp] + Malonyl-[acyl-carrier protein] <=> 3-Oxododecanoyl-[acp] + CO2 + Acyl-carrier protein (R04963, EC 2.3.1.179). Catalysed by 3-oxoacyl-[acyl-carrier-protein] synthase II: FM071_02090.
18) 3-Oxododecanoyl-[acp] <=> (3R)-3-Hydroxydodecanoyl-[acyl-carrier protein]. (3R)-3-Hydroxydodecanoyl-[acyl-carrier protein] + NADP+ <=> 3-Oxododecanoyl-[acp] + NADPH + H+ (R04964, EC 1.1.1.100). Catalysed by 3-oxoacyl-[acyl-carrier protein] reductase: fabG.
19) (3R)-3-Hydroxydodecanoyl-[acyl-carrier protein] <=> trans-Dodec-2-enoyl-[acp]. (3R)-3-Hydroxydodecanoyl-[acyl-carrier protein] <=> trans-Dodec-2-enoyl-[acp] + H2O (R04965, EC 4.2.1.59). Catalysed by 3-hydroxyacyl-[acyl-carrier-protein] dehydratase: fabZ.
20) trans-Dodec-2-enoyl-[acp] <=> Dodecanoyl-[acyl-carrier protein]. Dodecanoyl-[acyl-carrier protein] + NAD+ <=> trans-Dodec-2-enoyl-[acp] + NADH + H+ (R04724, EC 1.3.1.9). Catalysed by enoyl-[acyl-carrier protein] reductase I: fabI. Alternatively: Dodecanoyl-[acyl-carrier protein] + NADP+ <=> trans-Dodec-2-enoyl-[acp] + NADPH + H+ (R04725, EC 1.3.1.10). Catalysed by enoyl-[acyl-carrier protein] reductase I: fabI.
21) Dodecanoyl-[acyl-carrier protein] + Malonyl-[acyl-carrier protein] => 3-Oxotetradecanoyl-[acp]. Dodecanoyl-[acyl-carrier protein] + Malonyl-[acyl-carrier protein] <=> 3-Oxotetradecanoyl-[acp] + CO2 + Acyl-carrier protein (R04726, EC 2.3.1.179). Catalysed by 3-oxoacyl-[acyl-carrier-protein] synthase II: FM071_02090.
22) 3-Oxotetradecanoyl-[acp] <=> (3R)-3-Hydroxytetradecanoyl-[acyl-carrier protein]. (3R)-3-Hydroxytetradecanoyl-[acyl-carrier protein] + NADP+ <=> 3-Oxotetradecanoyl-[acp] + NADPH + H+ (R04566, EC 1.1.1.100). Catalysed by 3-oxoacyl-[acyl-carrier protein] reductase: fabG.
23) (3R)-3-Hydroxytetradecanoyl-[acyl-carrier protein] <=> trans-Tetradec-2-enoyl-[acp]. (3R)-3-Hydroxytetradecanoyl-[acyl-carrier protein] <=> trans-Tetradec-2-enoyl-[acp] + H2O (R04568, EC 4.2.1.59). Catalysed by 3-hydroxyacyl-[acyl-carrier-protein] dehydratase: fabZ.
24) trans-Tetradec-2-enoyl-[acp] <=> Tetradecanoyl-[acp]. Tetradecanoyl-[acp] + NAD+ <=> trans-Tetradec-2-enoyl-[acp] + NADH + H+ (R04966, EC 1.3.1.9). Catalysed by enoyl-[acyl-carrier protein] reductase I: fabI. Alternatively: Tetradecanoyl-[acp] + NADP+ <=> trans-Tetradec-2-enoyl-[acp] + NADPH + H+ (R04967, EC 1.3.1.10). Catalysed by enoyl-[acyl-carrier protein] reductase I: fabI.
25) Tetradecanoyl-[acp] + Malonyl-[acyl-carrier protein] => 3-Oxohexadecanoyl-[acp]. Tetradecanoyl-[acp] + Malonyl-[acyl-carrier protein] <=> 3-Oxohexadecanoyl-[acp] + CO2 + Acyl-carrier protein (R04968, EC 2.3.1.179). Catalysed by 3-oxoacyl-[acyl-carrier-protein] synthase II: FM071_02090.
26) 3-Oxohexadecanoyl-[acp] <=> (3R)-3-Hydroxypalmitoyl-[acyl-carrier protein]. (3R)-3-Hydroxypalmitoyl-[acyl-carrier protein] + NADP+ <=> 3-Oxohexadecanoyl-[acp] + NADPH + H+ (R04543, EC 1.1.1.100). Catalysed by 3-oxoacyl-[acyl-carrier protein] reductase: fabG.
27) (3R)-3-Hydroxypalmitoyl-[acyl-carrier protein] <=> trans-Hexadec-2-enoyl-[acp]. (3R)-3-Hydroxypalmitoyl-[acyl-carrier protein] <=> trans-Hexadec-2-enoyl-[acp] + H2O (R04544, EC 4.2.1.59). Catalysed by 3-hydroxyacyl-[acyl-carrier-protein] dehydratase: fabZ.
28) trans-Hexadec-2-enoyl-[acp] <=> Hexadecanoyl-[acp]. Hexadecanoyl-[acp] + NAD+ <=> trans-Hexadec-2-enoyl-[acp] + NADH + H+ (R04969, EC 1.3.1.9). Catalysed by enoyl-[acyl-carrier protein] reductase I: fabI. Alternatively: Hexadecanoyl-[acp] + NADP+ <=> trans-Hexadec-2-enoyl-[acp] + NADPH + H+ (R04970, EC 1.3.1.10). Catalysed by enoyl-[acyl-carrier protein] reductase I: fabI.

## Fatty acid biosynthesis, initiation (module M00082, partly present)
1) Acetyl-CoA <=> Malonyl-CoA. ATP + Acetyl-CoA + HCO3- <=> ADP + Orthophosphate + Malonyl-CoA (R00742, EC 6.4.1.2). Catalysed by acetyl-CoA carboxylase carboxyl transferase subunit alpha: accA (FM071_02095); acetyl-CoA carboxylase carboxyl transferase subunit beta: FM071_05490.
2) Malonyl-CoA => Malonyl-[acyl-carrier protein]. Malonyl-CoA + Acyl-carrier protein <=> CoA + Malonyl-[acyl-carrier protein] (R01626, EC 2.3.1.39). Catalysed by [acyl-carrier-protein] S-malonyltransferase: fabD (FM071_03265).
3) From the substrate of step 1: Acetyl-CoA => Acetyl-[acyl-carrier protein]. Reaction R01624. No gene is listed for this step.
4) Acetyl-[acyl-carrier protein] + Malonyl-[acyl-carrier protein] => Acetoacetyl-[acp]. Reaction R04355 (FM071_02090), as in step 1 of module M00083.
- Alternative to steps 3-4: Acetyl-CoA + Malonyl-[acyl-carrier protein] => Acetoacetyl-[acp]. Acetyl-CoA + Malonyl-[acyl-carrier protein] <=> Acetoacetyl-[acp] + CoA + CO2 (R10707, EC 2.3.1.180). Catalysed by 3-oxoacyl-[acyl-carrier-protein] synthase III: FM071_01835.

## Further reactions
- Hexadecanoic acid => Palmitoyl-CoA. ATP + Hexadecanoic acid + CoA <=> AMP + Palmitoyl-CoA + Diphosphate (R01280, EC 6.2.1.3). Catalysed by long-chain-fatty-acid---CoA ligase: FM071_05415.
- Acyl-[acyl-carrier protein] + Malonyl-[acyl-carrier protein] => 3-Oxoacyl-[acyl-carrier protein]. Acyl-[acyl-carrier protein] + Malonyl-[acyl-carrier protein] <=> 3-Oxoacyl-[acyl-carrier protein] + CO2 + Acyl-carrier protein (R02768, EC 2.3.1.179). Catalysed by 3-oxoacyl-[acyl-carrier-protein] synthase II: FM071_02090.
- 3-Oxoacyl-[acyl-carrier protein] <=> (3R)-3-Hydroxyacyl-[acyl-carrier protein]. (3R)-3-Hydroxyacyl-[acyl-carrier protein] + NADP+ <=> 3-Oxoacyl-[acyl-carrier protein] + NADPH + H+ (R02767, EC 1.1.1.100). Catalysed by 3-oxoacyl-[acyl-carrier protein] reductase: fabG.
- (3R)-3-Hydroxyacyl-[acyl-carrier protein] <=> trans-2,3-Dehydroacyl-[acyl-carrier protein]. (3R)-3-Hydroxyacyl-[acyl-carrier protein] <=> trans-2,3-Dehydroacyl-[acyl-carrier protein] + H2O (R10208, EC 4.2.1.59). Catalysed by 3-hydroxyacyl-[acyl-carrier-protein] dehydratase: fabZ.
- trans-2,3-Dehydroacyl-[acyl-carrier protein] <=> Acyl-[acyl-carrier protein]. Acyl-[acyl-carrier protein] + NAD+ <=> trans-2,3-Dehydroacyl-[acyl-carrier protein] + NADH + H+ (R01403, EC 1.3.1.9). Catalysed by enoyl-[acyl-carrier protein] reductase I: fabI.
- trans-2,3-Dehydroacyl-[acyl-carrier protein] <=> Acyl-[acyl-carrier protein]. Acyl-[acyl-carrier protein] + NADP+ <=> trans-2,3-Dehydroacyl-[acyl-carrier protein] + NADPH + H+ (R01404, EC 1.3.1.10). Catalysed by enoyl-[acyl-carrier protein] reductase I: fabI.
- Hexadecanoyl-[acp] + Malonyl-[acyl-carrier protein] => 3-Oxostearoyl-[acp]. Hexadecanoyl-[acp] + Malonyl-[acyl-carrier protein] <=> 3-Oxostearoyl-[acp] + Acyl-carrier protein + CO2 (R07762, EC 2.3.1.179). Catalysed by 3-oxoacyl-[acyl-carrier-protein] synthase II: FM071_02090.
- 3-Oxostearoyl-[acp] <=> (3R)-3-Hydroxyoctadecanoyl-[acyl-carrier protein]. 3-Oxostearoyl-[acp] + NADPH + H+ <=> (3R)-3-Hydroxyoctadecanoyl-[acyl-carrier protein] + NADP+ (R07763, EC 1.1.1.100). Catalysed by 3-oxoacyl-[acyl-carrier protein] reductase: fabG.
- (3R)-3-Hydroxyoctadecanoyl-[acyl-carrier protein] <=> (2E)-Octadecenoyl-[acp]. (3R)-3-Hydroxyoctadecanoyl-[acyl-carrier protein] <=> (2E)-Octadecenoyl-[acp] + H2O (R07764, EC 2.3.1.-, 4.2.1.-). Catalysed by 3-hydroxyacyl-[acyl-carrier-protein] dehydratase: fabZ.
- (2E)-Octadecenoyl-[acp] <=> Octadecanoyl-[acyl-carrier protein]. (2E)-Octadecenoyl-[acp] + NADH + H+ <=> Octadecanoyl-[acyl-carrier protein] + NAD+ (R07765, EC 1.3.1.9). Catalysed by enoyl-[acyl-carrier protein] reductase I: fabI.
- Long-chain fatty acid => Long-chain acyl-CoA. ATP + Long-chain fatty acid + CoA <=> AMP + Diphosphate + Long-chain acyl-CoA (R00390, EC 6.2.1.3). Catalysed by long-chain-fatty-acid---CoA ligase: FM071_05415.

## Other genes on the map
- acpP (FM071_02085): acyl carrier protein [K02078]

## Modules complete in this genome
- beta-Oxidation, acyl-CoA synthesis (M00086)
- Fatty acid biosynthesis, elongation (M00083)
